Lacticaseibacillus paracasei SRCM103299
=======================================

Carbohydrate-active enzymes of this genome, by CAZy family (locus or protein name [GenBank protein]).
Taxonomy ID: 1597
Lineage: cellular organisms; Bacteria; Bacillati; Bacillota; Bacilli; Lactobacillales; Lactobacillaceae; Lacticaseibacillus
Glycoside Hydrolases (GH) in 42 proteins; GlycosylTransferases (GT) in 36 proteins; Polysaccharide Lyases (PL) in 1 proteins; Carbohydrate Esterases (CE) in 3 proteins; Carbohydrate-Binding Modules (CBM) in 8 proteins

GH1
  EVE90_06385 [QBA73987.1]
  EVE90_10070 [QBA74658.1]
  EVE90_11975 [QBA74997.1]
  EVE90_14505 [QBA75438.1]
GH3
  EVE90_03970 [QBA73587.1]
GH4
  EVE90_14730 [QBA75478.1]
GH13
  EVE90_16560 [QBA75916.1]
  EVE90_03585 (TreC) [QBA73516.1]
  EVE90_05655 [QBA73858.1]
  EVE90_14580 [QBA75452.1]
  EVE90_16535 [QBA75911.1]
  EVE90_11535 [QBA74918.1]
  EVE90_02445 [QBA73330.1]
  EVE90_11125 [QBA74843.1]
GH20
  EVE90_01545 [QBA73176.1]
GH25
  EVE90_06230 [QBA73961.1]
  EVE90_10990 [QBA74819.1]
GH25+CBM50
  EVE90_06860 [QBA75750.1]
  EVE90_02360 [QBA73317.1]
GH29
  EVE90_14475 [QBA75432.1]
  EVE90_15135 [QBA75546.1]
  EVE90_10270 [QBA74694.1]
GH31
  EVE90_02435 [QBA73328.1]
GH31+CBM32
  EVE90_15230 [QBA75562.1]
GH32
  EVE90_02290 [QBA73305.1]
  EVE90_11545 [QBA74920.1]
GH35
  EVE90_01570 [QBA73181.1]
GH36
  EVE90_11430 [QBA74897.1]
  EVE90_05950 [QBA73912.1]
GH38
  EVE90_14520 [QBA75441.1]
  EVE90_03170 [QBA73455.1]
GH65
  EVE90_16545 [QBA75913.1]
GH73
  EVE90_06460 [QBA73999.1]
GH88
  EVE90_14655 [QBA75464.1]
GH125
  EVE90_14515 [QBA75440.1]
GH170
  EVE90_15490 [QBA75607.1]
  EVE90_11405 [QBA74893.1]
GHnc
  EVE90_02985 [QBA73424.1]
  EVE90_16100 [QBA75848.1]
GT2
  EVE90_03785 [QBA73552.1]
  EVE90_01370 [QBA73146.1]
  EVE90_06420 [QBA73993.1]
  EVE90_11015 [QBA74823.1]
  EVE90_11040 [QBA74827.1]
  EVE90_14705 [QBA75474.1]
  EVE90_11010 [QBA74822.1]
  EVE90_10960 [QBA74814.1]
  EVE90_06325 [QBA73977.1]
GT4
  EVE90_04790 [QBA73708.1]
  EVE90_08815 [QBA74424.1]
  EVE90_11240 [QBA74863.1]
  EVE90_08830 [QBA74427.1]
  EVE90_10955 [QBA74813.1]
  EVE90_11245 [QBA74864.1]
  EVE90_06890 [QBA74072.1]
  EVE90_15720 [QBA75648.1]
  EVE90_08825 [QBA74426.1]
  EVE90_05195 [QBA73776.1]
  EVE90_05200 [QBA73777.1]
  EVE90_04785 [QBA73707.1]
GT5
  EVE90_11135 (GlgA) [QBA74845.1]
GT8
  EVE90_05935 [QBA73909.1]
  EVE90_05940 [QBA73910.1]
GT28
  EVE90_07415 (MurG) [QBA74170.1]
GT32
  EVE90_11035 [QBA74826.1]
GT35
  EVE90_11130 [QBA74844.1]
GT51
  EVE90_04540 [QBA73687.1]
  EVE90_08505 [QBA74368.1]
  EVE90_09770 [QBA74604.1]
GT111
  EVE90_11235 [QBA74862.1]
GT113
  EVE90_11250 [QBA74865.1]
GT119
  EVE90_07635 [QBA74209.1]
  EVE90_07095 [QBA74109.1]
GT122
  EVE90_10935 [QBA74809.1]
GT131
  EVE90_11255 (fragment) [QBA74866.1]
PL12
  EVE90_14625 [QBA75458.1]
CE4
  EVE90_10925 [QBA74807.1]
CE9
  EVE90_10215 (NagA) [QBA74685.1]
  EVE90_01565 (NagA) [QBA73180.1]
CBM34+GH13
  EVE90_16540 [QBA75912.1]
  EVE90_05660 [QBA73859.1]
CBM48+GH13
  EVE90_11150 (GlgB) [QBA74848.1]
CBM50
  EVE90_10685 [QBA74767.1]
  EVE90_07930 [QBA74263.1]